Pathway: Cysteine and methionine metabolism - Peribacillus psychrosaccharolyticus
KEGG pathway ppsr00270
Organism: Peribacillus psychrosaccharolyticus (Prokaryotes > Bacteria > Bacilli > Peribacillus)
Derived from the reference map by orthology, which does not show that the pathway is active here.
Class: Metabolism > Amino acid metabolism

Cysteine biosynthesis, methionine => cysteine (module M00609, complete in this genome):
(1) L-Methionine => S-Adenosyl-L-methionine. Orthophosphate + Diphosphate + S-Adenosyl-L-methionine <=> ATP + L-Methionine + H2O (R00177, EC 2.5.1.6). Catalysed by S-adenosylmethionine synthetase: I6J18_17945.
(2) S-Adenosyl-L-methionine <=> S-Adenosyl-L-homocysteine (R10404, EC 2.1.1.-). Catalysed by putative AdoMet-dependent methyltransferase: I6J18_11840, I6J18_20120.
(3) S-Adenosyl-L-homocysteine => S-Ribosyl-L-homocysteine. S-Adenosyl-L-homocysteine + H2O <=> S-Ribosyl-L-homocysteine + Adenine (R00194, EC 3.2.2.9). Catalysed by adenosylhomocysteine nucleosidase: mtnN (I6J18_20125).
(4) S-Ribosyl-L-homocysteine => L-Homocysteine. S-Ribosyl-L-homocysteine <=> (S)-4,5-Dihydroxypentane-2,3-dione + L-Homocysteine (R01291, EC 4.4.1.21). Catalysed by S-ribosylhomocysteine lyase: I6J18_17845.
(5) L-Homocysteine => L-Cystathionine. O-Acetyl-L-serine + L-Homocysteine <=> L-Cystathionine + Acetate (R10305, EC 2.5.1.134). Catalysed by cystathionine beta-synthase (O-acetyl-L-serine): I6J18_20130.
(6) L-Cystathionine <=> L-Cysteine. L-Cystathionine + H2O <=> L-Cysteine + Ammonia + 2-Oxobutanoate (R01001, EC 4.4.1.1). Catalysed by cystathionine gamma-lyase / homocysteine desulfhydrase: I6J18_20135.

Cysteine biosynthesis, serine => cysteine (module M00021, complete in this genome):
(1) L-Serine <=> O-Acetyl-L-serine. L-Serine + Acetyl-CoA <=> O-Acetyl-L-serine + CoA (R00586, EC 2.3.1.30). Catalysed by serine O-acetyltransferase: cysE (I6J18_13910).
(2) O-Acetyl-L-serine + Hydrogen sulfide => L-Cysteine. O-Acetyl-L-serine + Hydrogen sulfide <=> L-Cysteine + Acetate (R00897, EC 2.5.1.47). Catalysed by cysteine synthase: cysK (I6J18_14065).

Methionine biosynthesis, aspartate => homoserine => methionine (module M00017, partly present):
(1) L-Aspartate => 4-Phospho-L-aspartate. ATP + L-Aspartate <=> ADP + 4-Phospho-L-aspartate (R00480, EC 2.7.2.4). Catalysed by aspartate kinase: dapG (I6J18_06335), I6J18_11830, I6J18_18825.
(2) 4-Phospho-L-aspartate => L-Aspartate 4-semialdehyde. L-Aspartate 4-semialdehyde + Orthophosphate + NADP+ <=> 4-Phospho-L-aspartate + NADPH + H+ (R02291, EC 1.2.1.11). Catalysed by aspartate-semialdehyde dehydrogenase: asd (I6J18_06340).
(3) L-Aspartate 4-semialdehyde <=> L-Homoserine. L-Homoserine + NAD+ <=> L-Aspartate 4-semialdehyde + NADH + H+ (R01773, EC 1.1.1.3). Catalysed by homoserine dehydrogenase: I6J18_16995. Alternatively: L-Homoserine + NADP+ <=> L-Aspartate 4-semialdehyde + NADPH + H+ (R01775, EC 1.1.1.3). Catalysed by homoserine dehydrogenase: I6J18_16995.
(4) L-Homoserine <=> O-Succinyl-L-homoserine. Succinyl-CoA + L-Homoserine <=> CoA + O-Succinyl-L-homoserine (R01777, EC 2.3.1.46). Catalysed by homoserine O-succinyltransferase/O-acetyltransferase: metA (I6J18_22105).
(5) O-Succinyl-L-homoserine => L-Cystathionine. Reaction R03260. No gene is listed for this step.
(6) From the product of step 3: L-Homoserine => O-Phospho-L-homoserine. ATP + L-Homoserine <=> ADP + O-Phospho-L-homoserine (R01771, EC 2.7.1.39). Catalysed by homoserine kinase: I6J18_17005.
(7) O-Phospho-L-homoserine => L-Cystathionine. Reaction R13363. No gene is listed for this step.
(8) L-Cystathionine => L-Homocysteine. L-Cystathionine + H2O <=> L-Homocysteine + Ammonia + Pyruvate (R01286, EC 4.4.1.13). Catalysed by cysteine-S-conjugate beta-lyase: metC (I6J18_10175); cysteine-S-conjugate beta-lyase: I6J18_17180.
(9) L-Homocysteine => L-Methionine. 5-Methyltetrahydrofolate + L-Homocysteine <=> Tetrahydrofolate + L-Methionine (R00946, EC 2.1.1.13). Catalysed by 5-methyltetrahydrofolate--homocysteine methyltransferase: metH (I6J18_22600); methionine synthase / methylenetetrahydrofolate reductase (NADH): I6J18_22595. Alternatively: 5-Methyltetrahydropteroyltri-L-glutamate + L-Homocysteine <=> Tetrahydropteroyltri-L-glutamate + L-Methionine (R04405, EC 2.1.1.14). Catalysed by 5-methyltetrahydropteroyltriglutamate--homocysteine methyltransferase: metE (I6J18_10810).

Further reactions:
  S-Adenosyl-L-methionine => S-Adenosylmethioninamine. S-Adenosyl-L-methionine + H+ <=> S-Adenosylmethioninamine + CO2 (R00178, EC 4.1.1.50). Catalysed by S-adenosylmethionine decarboxylase: speD (I6J18_04070), I6J18_18645.
  S-Adenosylmethioninamine => 5'-Methylthioadenosine. S-Adenosylmethioninamine + Putrescine <=> 5'-Methylthioadenosine + Spermidine (R01920, EC 2.5.1.16). Catalysed by spermidine synthase: speE (I6J18_15405).
  5'-Methylthioadenosine => 5-Methylthio-D-ribose. 5'-Methylthioadenosine + H2O <=> Adenine + 5-Methylthio-D-ribose (R01401, EC 3.2.2.9). Catalysed by adenosylhomocysteine nucleosidase: mtnN.
  5'-Methylthioadenosine => S-Methyl-5-thio-D-ribose 1-phosphate. 5'-Methylthioadenosine + Orthophosphate <=> Adenine + S-Methyl-5-thio-D-ribose 1-phosphate (R01402, EC 2.4.2.28). Catalysed by purine-nucleoside/S-methyl-5'-thioadenosine phosphorylase / adenosine deaminase: pgeF (I6J18_07095).
  4-Methylthio-2-oxobutanoic acid <=> L-Methionine. L-Glutamine + 4-Methylthio-2-oxobutanoic acid <=> 2-Oxoglutaramate + L-Methionine (R12507, EC 2.6.1.117). Catalysed by L-glutamine---4-(methylsulfanyl)-2-oxobutanoate aminotransferase: I6J18_22380.
  L-Methionine => Methanethiol. L-Methionine + H2O <=> Methanethiol + Ammonia + 2-Oxobutanoate (R00654, EC 4.4.1.11). Catalysed by methionine-gamma-lyase: megL (I6J18_11480).
  Methanethiol => L-Methionine. O-Acetyl-L-homoserine + Methanethiol <=> L-Methionine + Acetate (R00651, EC 2.5.1.49). Catalysed by O-acetylhomoserine (thiol)-lyase: I6J18_13350, I6J18_16845.
  5'-Methylthioadenosine => 5'-S-Methyl-5'-thioinosine. 5'-Methylthioadenosine + H2O <=> 5'-S-Methyl-5'-thioinosine + Ammonia (R09660, EC 3.5.4.31). Catalysed by 5-methylthioadenosine/S-adenosylhomocysteine deaminase: I6J18_01285.
  S-Inosyl-L-homocysteine => S-Adenosyl-L-homocysteine. S-Adenosyl-L-homocysteine + H2O <=> S-Inosyl-L-homocysteine + Ammonia (R00193, EC 3.5.4.28). Catalysed by 5-methylthioadenosine/S-adenosylhomocysteine deaminase: I6J18_01285.
  L-Homoserine => O-Acetyl-L-homoserine. Acetyl-CoA + L-Homoserine <=> CoA + O-Acetyl-L-homoserine (R01776, EC 2.3.1.31). Catalysed by homoserine O-succinyltransferase/O-acetyltransferase: metA.
  O-Acetyl-L-homoserine => L-Homocysteine. O-Acetyl-L-homoserine + Hydrogen sulfide <=> L-Homocysteine + Acetate (R01287, EC 2.5.1.49). Catalysed by O-acetylhomoserine (thiol)-lyase: I6J18_13350, I6J18_16845.
  O-Acetyl-L-homoserine => L-Homocysteine. O-Acetyl-L-homoserine + Thiosulfate + Thioredoxin + H+ <=> L-Homocysteine + Sulfite + Thioredoxin disulfide + Acetate (R02026). Catalysed by O-acetylhomoserine (thiol)-lyase: I6J18_13350, I6J18_16845.
  2-Oxobutanoate <=> (S)-2-Aminobutanoate. (S)-2-Aminobutanoate + 2-Oxoglutarate <=> 2-Oxobutanoate + L-Glutamate (R10991, EC 2.6.1.42). Catalysed by branched-chain amino acid aminotransferase: I6J18_03805.
  L-Cysteine <=> Pyruvate. L-Cysteine + H2O <=> Hydrogen sulfide + Pyruvate + Ammonia (R00782, EC 4.4.1.1, 4.4.1.13). Catalysed by cysteine-S-conjugate beta-lyase: metC; cysteine-S-conjugate beta-lyase: I6J18_17180; cystathionine gamma-lyase / homocysteine desulfhydrase: I6J18_20135.
  3-Sulfino-L-alanine => 3-Sulfinylpyruvate. 3-Sulfino-L-alanine + 2-Oxoglutarate <=> 3-Sulfinylpyruvate + L-Glutamate (R02619, EC 2.6.1.1). Catalysed by aspartate aminotransferase: I6J18_21805.
  Mercaptopyruvate => 3-Mercaptolactate. 3-Mercaptolactate + NAD+ <=> Mercaptopyruvate + NADH + H+ (R03104, EC 1.1.1.27). Catalysed by L-lactate dehydrogenase: I6J18_08750, I6J18_17465.
  Mercaptopyruvate => Pyruvate. Mercaptopyruvate + Thioredoxin <=> Hydrogen sulfide + Pyruvate + Thioredoxin disulfide (R03105, EC 2.8.1.2). Catalysed by thiosulfate/3-mercaptopyruvate sulfurtransferase: I6J18_22005.
  L-Cysteine <=> Mercaptopyruvate. L-Cysteine + 2-Oxoglutarate <=> Mercaptopyruvate + Glutamate (R00896, EC 2.6.1.1). Catalysed by aspartate aminotransferase: I6J18_21805.
  L-Cysteate <=> 3-Sulfopyruvate. L-Cysteate + 2-Oxoglutarate <=> 3-Sulfopyruvate + L-Glutamate (R02433, EC 2.6.1.1). Catalysed by aspartate aminotransferase: I6J18_21805.
  L-Cystine => Thiocysteine. L-Cystine + H2O <=> Pyruvate + Ammonia + Thiocysteine (R02408, EC 4.4.1.1, 4.4.1.13). Catalysed by cysteine-S-conjugate beta-lyase: metC; cysteine-S-conjugate beta-lyase: I6J18_17180; cystathionine gamma-lyase / homocysteine desulfhydrase: I6J18_20135.
  L-Serine => Dehydroalanine. L-Serine <=> Dehydroalanine + H2O (R00590, EC 4.3.1.17). Catalysed by L-serine dehydratase: sdaAA (I6J18_06890), sdaAB (I6J18_06895).
  O-Phospho-L-serine <=> 3-Phosphonooxypyruvate. O-Phospho-L-serine + 2-Oxoglutarate <=> 3-Phosphonooxypyruvate + L-Glutamate (R04173, EC 2.6.1.52). Catalysed by phosphoserine aminotransferase: serC (I6J18_09995).
  3-Phosphonooxypyruvate <=> 3-Phospho-D-glycerate. 3-Phospho-D-glycerate + NAD+ <=> 3-Phosphonooxypyruvate + NADH + H+ (R01513, EC 1.1.1.95). Catalysed by D-3-phosphoglycerate dehydrogenase / 2-oxoglutarate reductase: I6J18_21470.
  O-Phospho-L-serine => L-Cysteine. O-Phospho-L-serine + Hydrogen sulfide <=> L-Cysteine + Orthophosphate (R07274, EC 2.5.1.47). Catalysed by cysteine synthase: cysK.
  L-Methionine S-oxide => L-Methionine. L-Methionine + Thioredoxin disulfide + H2O <=> L-Methionine S-oxide + Thioredoxin (R02025, EC 1.8.4.14). Catalysed by L-methionine (R)-S-oxide reductase: I6J18_18355.
  (2R)-3-Sulfolactate <=> 3-Sulfopyruvate. (2R)-3-Sulfolactate + NAD+ <=> 3-Sulfopyruvate + NADH + H+ (R07136, EC 1.1.1.37). Catalysed by malate dehydrogenase: mdh (I6J18_18590).

Modules complete in this genome:
  Cysteine biosynthesis, serine => cysteine (M00021)
  Cysteine biosynthesis, methionine => cysteine (M00609)
